Cyanoamino acid metabolism in Vitis vinifera
Subsystem of Path2Models BMID000000140964, a genome-scale metabolic model of Vitis vinifera. It holds 18 reactions and 36 genes.
The model assigns no subsystems; reactions are grouped by the KEGG pathway of their KEGG reaction, so a group may be only a fragment of its pathway. Arrows are two-way because the pipeline did not curate directions.

- (6R)-5,10-methylenetetrahydrofolate + H2O + glycine ⇌ L-serine + (6S)-5,6,7,8-tetrahydrofolate in the intracellular. 5,10-Methylenetetrahydrofolate:glycine hydroxymethyltransferase (EC 2.1.2.1), encoded by LOC100241225 or LOC100243424 or LOC100245411 or LOC100248779 or LOC100250728 or LOC100267713 or LOC100250401.
- H(+) + 2 H2O + alpha-aminopropionitrile ⇌ NH4(+) + alanine in the intracellular. alpha-Aminopropiononitrile aminohydrolase (EC 3.5.5.1), encoded by LOC100250098.
- 2 H2O + gamma-Amino-gamma-cyanobutanoate ⇌ NH4(+) + glutamate(1-) in the intracellular. gamma-Amino-gamma-cyanobutanoate aminohydrolase (EC 3.5.5.1), encoded by LOC100250098.
- H(+) + 3-cyano-L-alaninate + 2 H2O ⇌ NH4(+) + L-aspartate(1-) in the intracellular. 3-Cyano-L-alanine aminohydrolase (EC 3.5.5.4), encoded by LOC100250098.
- H(+) + diphosphate(3-) + AMP + L-asparagine zwitterion ⇌ NH4(+) + ATP + L-aspartate(1-) in the intracellular. L-aspartate:ammonia ligase (AMP-forming) (EC 6.3.1.1, 6.3.5.4), encoded by LOC100241610.
- NH4(+) + L-aspartate(1-) ⇌ L-asparagine zwitterion + H2O in the intracellular. L-Asparagine amidohydrolase (EC 3.5.1.1, 3.5.1.38, 3.5.5.4), encoded by LOC100241610.
- formamide + H2O ⇌ NH4(+) + formate in the intracellular. Formamide amidohydrolase (EC 3.5.1.49), encoded by LOC100245575 or LOC100250701 or LOC100255878.
- H2O + gamma-Glutamyl-beta-cyanoalanine ⇌ H(+) + 3-cyano-L-alaninate + L-glutamate in the intracellular. (5-Glutamyl)-peptide:amino-acid 5-glutamyltransferase (EC 2.3.2.2), encoded by LOC100247429.
- H2O + gamma-glutamyl-beta-aminopropiononitrile ⇌ β-aminopropionitrile + L-glutamate in the intracellular. gamma-Glutamyl-beta-aminopropiononitrile amidohydrolase (EC 2.3.2.2), encoded by LOC100247429.
- H2O + linamarin ⇌ beta-D-glucose + 2-hydroxy-2-methylpropanenitrile in the intracellular. RXN-5341.c (EC 3.2.1.21), encoded by BG1 or LOC100241205 or LOC100241493 or LOC100243556 or LOC100246224 or LOC100247567 or LOC100249344 or LOC100250160 or LOC100252178 or LOC100252705 or LOC100254458 or LOC100254789 or LOC100255282 or LOC100255329 or LOC100257904 or LOC100259574 or LOC100259586 or LOC100260409 or LOC100260663 or LOC100267338 or LOC100267983.
- beta-D-glucose + (2R)-2-hydroxy-2-methylbutanenitrile ⇌ lotaustralin + H2O in the intracellular. RXN-9674.c (EC 3.2.1.21), encoded by BG1 or LOC100241205 or LOC100241493 or LOC100243556 or LOC100246224 or LOC100247567 or LOC100249344 or LOC100250160 or LOC100252178 or LOC100252705 or LOC100254458 or LOC100254789 or LOC100255282 or LOC100255329 or LOC100257904 or LOC100259574 or LOC100259586 or LOC100260409 or LOC100260663 or LOC100267338 or LOC100267983.
- H2O + dhurrin ⇌ beta-D-glucose + (S)-4-hydroxymandelonitrile in the intracellular. RXN-9588.c (EC 3.2.1.-, 3.2.1.21), encoded by BG1 or LOC100241205 or LOC100241493 or LOC100243556 or LOC100246224 or LOC100247567 or LOC100249344 or LOC100250160 or LOC100252178 or LOC100252705 or LOC100254458 or LOC100254789 or LOC100255282 or LOC100255329 or LOC100257904 or LOC100259574 or LOC100259586 or LOC100260409 or LOC100260663 or LOC100267338 or LOC100267983.
- H2O + (R)-amygdalin ⇌ (R)-prunasin + D-glucopyranose in the intracellular. amygdalin beta-glucosidase (EC 3.2.1.117, 3.2.1.21), encoded by BG1 or LOC100241205 or LOC100241493 or LOC100243556 or LOC100246224 or LOC100247567 or LOC100249344 or LOC100250160 or LOC100252178 or LOC100252705 or LOC100254458 or LOC100254789 or LOC100255282 or LOC100255329 or LOC100257904 or LOC100259574 or LOC100259586 or LOC100260409 or LOC100260663 or LOC100267338 or LOC100267983.
- H2O + (R)-prunasin ⇌ mandelonitrile + D-glucopyranose in the intracellular. (R)-Prunasin beta-D-glucohydrolase (EC 3.2.1.118, 3.2.1.21), encoded by BG1 or LOC100241205 or LOC100241493 or LOC100243556 or LOC100246224 or LOC100247567 or LOC100249344 or LOC100250160 or LOC100252178 or LOC100252705 or LOC100254458 or LOC100254789 or LOC100255282 or LOC100255329 or LOC100257904 or LOC100259574 or LOC100259586 or LOC100260409 or LOC100260663 or LOC100267338 or LOC100267983.
- mandelonitrile ⇌ hydrogen cyanide + benzaldehyde in the intracellular. Mandelonitrile benzaldehyde-lyase (cyanide-forming) (EC 4.1.2.10, 4.1.2.47, 4.1.2.-), encoded by LOC100254058.
- H2O + N,N-dihydroxy-L-phenylalaninate + NADP(+) ⇌ H(+) + N-hydroxy-L-phenylalaninate + dioxygen + NADPH in the intracellular. N-hydroxy-L-phenylalanine,NADPH:oxygen oxidoreductase (N-hydroxylating) (EC 1.14.13.124), encoded by LOC100246526.
- H2O + N-hydroxy-L-phenylalaninate + NADP(+) ⇌ dioxygen + NADPH + L-phenylalanine in the intracellular. L-phenylalanine,NADPH:oxygen oxidoreductase (N-hydroxylating) (EC 1.14.13.124), encoded by LOC100246526.
- H(+) + N,N-dihydroxy-L-phenylalaninate ⇌ CO(2) + H2O + (E)-phenylacetaldoxime in the intracellular. R09581 (EC 1.14.13.124), encoded by LOC100246526.

Genes: LOC100241225, LOC100243424, LOC100245411, LOC100248779, LOC100250728, LOC100267713, LOC100250401, LOC100250098, LOC100247429, BG1, LOC100241205, LOC100241493, LOC100243556, LOC100246224, LOC100247567, LOC100249344, LOC100250160, LOC100252178, LOC100252705, LOC100254458, LOC100254789, LOC100255282, LOC100255329, LOC100257904, LOC100259574, LOC100259586, LOC100260409, LOC100260663, LOC100267338, LOC100267983, LOC100254058, LOC100246526, LOC100245575, LOC100250701, LOC100255878, LOC100241610